Glycerol degradation via glycerol kinase pathway in Drosophila mauritiana

Class: Polyol metabolism. Proteins placed by automatic annotation (unreviewed entries).

Other members. Genes: LOC117135767 (A0A6P8JGN6), LOC117141302 (A0A6P8JWL3), LOC117141770 (A0A6P8JWP2), LOC117140391 (A0A6P8K3U4)
